One subsystem of Path2Models BMID000000140482, a genome-scale metabolic model of Rickettsia slovaca (strain 13-B): 2 reactions and 4 genes.
The model assigns no subsystems; reactions are grouped by the KEGG pathway of their KEGG reaction, so a group may be only a fragment of its pathway. Arrows are two-way because the pipeline did not curate directions.

1. D-alanine:D-alanine ligase (ADP-forming), EC 6.3.2.4
   H(+) + D-alanyl-D-alanine + ADP + phosphate <=> 2 D-alanine zwitterion + ATP  (intracellular)
   Genes: RSL_RS01750 or MetaCyc_GJCO_335_MONOMER
   KEGG R01150

2. alanine racemase, EC 5.1.1.1
   D-alanine zwitterion <=> L-alanine zwitterion  (intracellular)
   Genes: RSL_RS00685 or MetaCyc_GJCO_129_MONOMER
   KEGG R00401

Subsystem: D-Alanine metabolism